Protoporphyrin-IX biosynthesis in Anoxybacteroides amylolyticum

Class: Porphyrin-containing compound metabolism. Proteins placed by automatic annotation (unreviewed entries).

Sub-pathway: 5-aminolevulinate from L-glutamyl-tRNA(Glu)
Step 1 of 2: glutamyl-tRNA reductase (EC 1.2.1.70). Genes: hemA (GFC30_2905, A0A160F689)
  (S)-4-amino-5-oxopentanoate + tRNA(Glu) + NADP(+) = L-glutamyl-tRNA(Glu) + NADPH + H(+) [RHEA:12344]
Step 2 of 2: glutamate-1-semialdehyde 2,1-aminomutase (EC 5.4.3.8). Genes: hemL (GFC30_2900, A0A160F4F7), hemL (GFC30_895, A0A160F5X4)
  (S)-4-amino-5-oxopentanoate = 5-aminolevulinate [RHEA:14265]

Sub-pathway: coproporphyrinogen-III from 5-aminolevulinate
Step 1 of 4: porphobilinogen synthase (EC 4.2.1.24). Genes: GFC30_2901 (A0A160F4Z4)
  2 5-aminolevulinate = porphobilinogen + 2 H2O + H(+) [RHEA:24064]
Step 3 of 4: uroporphyrinogen-III synthase (EC 4.2.1.75). Genes: GFC30_2902 (A0A160F2T1)
  hydroxymethylbilane = uroporphyrinogen III + H2O [RHEA:18965]
Step 4 of 4: uroporphyrinogen decarboxylase (EC 4.1.1.37). Genes: hemE (GFC30_1036, A0A160F111)
  uroporphyrinogen III + 4 H(+) = coproporphyrinogen III + 4 CO2 [RHEA:19865]
